Organism: Triticum aestivum
Source: MapMan bin assignment (PLAZA 5.0)

Genes assigned to this bin (6):
LOC123189420, LOC123053528, LOC123125885, LOC123117358, LOC123108141, LOC123045656

MapMan bin: Photosynthesis > photophosphorylation > chlororespiration > NADH dehydrogenase-like (NDH) complex > lumen subcomplex L > component PnsL3/PQL2
Identifier: 1.1.8.1.4.3
Parent bin: Photosynthesis > photophosphorylation > chlororespiration > NADH dehydrogenase-like (NDH) complex > lumen subcomplex L
